# Pathways in cancer - Myotis brandtii (Brandt's bat) (part 2 of 2)
KEGG pathway myb05200
Organism: Myotis brandtii (Brandt's bat) (Eukaryotes > Animals > Mammals > Chiroptera)
Derived from the reference map by orthology, which does not show that the pathway is active here.

Genes
102253195: C-crk adapter molecule crk [K04438]
MAPK8 (102246292): mitogen-activated protein kinase 8 [K04440; EC 2.7.11.24]
MAPK9 (102259984): mitogen-activated protein kinase 9 [K04440; EC 2.7.11.24]
MAPK10 (102263026): mitogen-activated protein kinase 10 [K04440; EC 2.7.11.24]
RPS6KA5 (102252210): ribosomal protein S6 kinase A5 [K04445; EC 2.7.11.1]
JAK2 (102253056): Janus kinase 2 [K04447; EC 2.7.10.2]
JUN (102260808): Jun proto-oncogene, AP-1 transcription factor subunit [K04448]
TP53 (102244768): tumor protein p53 [K04451]
MAX (102261098): MYC associated factor X [K04453]
AKT1 (102251050): RAC-alpha serine/threonine-protein kinase [K04456; EC 2.7.11.1]
AKT2 (102254191): AKT serine/threonine kinase 2 [K04456; EC 2.7.11.1]
AKT3 (102254864): AKT serine/threonine kinase 3 [K04456; EC 2.7.11.1]
MECOM (102249519): MDS1 and EVI1 complex locus [K04462; EC 2.1.1.367]
CHUK (102261467): conserved helix-loop-helix ubiquitous kinase [K04467; EC 2.7.11.10]
NFKB2 (102256944): nuclear factor kappa B subunit 2 [K04469]
RAD51 (102255139): RAD51 recombinase [K04482]
TCF7L1 (102240393): transcription factor 7 like 1 [K04490]
TCF7L2 (102245737): transcription factor 7 like 2 [K04491]
LEF1 (102255910): lymphoid enhancer binding factor 1 [K04492]
CTBP1 (102242646): C-terminal binding protein 1 [K04496; EC 1.1.1.428]
CTBP2 (102250594): C-terminal binding protein 2 [K04496; EC 1.1.1.428]
CREBBP (102249541): CREB binding protein [K04498; EC 2.3.1.48]
EP300 (102260716): E1A binding protein p300 [K04498; EC 2.3.1.48]
SMAD2 (102256193): SMAD family member 2 [K04500]
SMAD4 (102259994): SMAD family member 4 [K04501]
CCND1 (102263484): cyclin D1 [K04503]
PPARD (102251675): peroxisome proliferator activated receptor delta [K04504]
RHOA (102244315): ras homolog family member A [K04513]
ROCK1 (102252747): Rho associated coiled-coil containing protein kinase 1 [K04514; EC 2.7.11.39]
CAMK2D (102252254): calcium/calmodulin dependent protein kinase II delta [K04515; EC 2.7.11.17]
CAMK2A (102257317): calcium/calmodulin dependent protein kinase II alpha [K04515; EC 2.7.11.17]
CAMK2B (102260966): calcium/calmodulin dependent protein kinase II beta [K04515; EC 2.7.11.17]
CAMK2G (102262365): calcium/calmodulin dependent protein kinase II gamma [K04515; EC 2.7.11.17]
GNB1 (102257321): G protein subunit beta 1 [K04536]
GNB2 (102257762): G protein subunit beta 2 [K04537]
102252218: guanine nucleotide-binding protein subunit beta-4-like [K04538]
GNB4 (102263696): G protein subunit beta 4 [K04538]
GNB5 (102242731): G protein subunit beta 5 [K04539]
GNG4 (102259768): G protein subunit gamma 4 [K04541]
GNG5 (102250530): G protein subunit gamma 5 [K04542]
102258952: guanine nucleotide-binding protein G(I)/G(S)/G(O) subunit gamma-5 [K04542]
102263275: guanine nucleotide-binding protein G(I)/G(S)/G(O) subunit gamma-5 [K04542]
GNG7 (102238618): G protein subunit gamma 7 [K04543]
102250013: guanine nucleotide-binding protein G(I)/G(S)/G(O) subunit gamma-10 [K04545]
GNG11 (102254808): guanine nucleotide-binding protein G(I)/G(S)/G(O) subunit gamma-11 [K04546]
102263426: guanine nucleotide-binding protein G(I)/G(S)/G(O) subunit gamma-11 [K04546]
GNG13 (102257413): G protein subunit gamma 13 [K04547]
GNGT2 (102252604): G protein subunit gamma transducin 2 [K04549]
BCL2L1 (102260460): BCL2 like 1 [K04570]
GNAI3 (102239557): G protein subunit alpha i3 [K04630]
GNAI2 (102249318): G protein subunit alpha i2 [K04630]
GNAI1 (102256872): G protein subunit alpha i1 [K04630]
102252262: guanine nucleotide-binding protein G(s) subunit alpha isoforms short [K04632]
102255448: neuroendocrine secretory protein 55 [K04632]
GNAQ (102247263): G protein subunit alpha q [K04634]
GNA11 (102259944): G protein subunit alpha 11 [K04635]
GNA13 (102252423): G protein subunit alpha 13 [K04639]
BMP4 (102262406): bone morphogenetic protein 4 [K04662]
TGFBR1 (102241353): transforming growth factor beta receptor 1 [K04674; EC 2.7.11.30]
SP1 (102256096): Sp1 transcription factor [K04684]
CDKN2B (102260903): cyclin dependent kinase inhibitor 2B [K04685]
IFNG (102254028): interferon gamma [K04687]
RPS6KB2 (102245108): ribosomal protein S6 kinase B2 [K04688; EC 2.7.11.1]
RPS6KB1 (102253735): ribosomal protein S6 kinase B1 [K04688; EC 2.7.11.1]
STAT3 (102239853): signal transducer and activator of transcription 3 [K04692]
PIM1 (102242373): Pim-1 proto-oncogene, serine/threonine kinase [K04702; EC 2.7.11.1]
CBL (102242908): Cbl proto-oncogene [K04707; EC 2.3.2.27]
XIAP (102246972): X-linked inhibitor of apoptosis [K04725; EC 2.3.2.27]
BID (102238957): BH3 interacting domain death agonist [K04726]
NFKBIA (102256580): NFKB inhibitor alpha [K04734]
RELA (102263790): RELA proto-oncogene, NF-kB subunit [K04735]
CSF2RB (102242942): colony stimulating factor 2 receptor beta common subunit [K04738]
IL6R (102242151): interleukin 6 receptor [K05055]
IL6ST (102253606): interleukin 6 signal transducer [K05060]
CSF3R (102241961): colony stimulating factor 3 receptor [K05061]
IL12RB1 (102253710): interleukin 12 receptor subunit beta 1 [K05063]
IL12RB2 (102240232): interleukin 12 receptor subunit beta 2 [K05064]
IL23R (102239919): interleukin 23 receptor [K05065]
CSF2RA (102246112): colony stimulating factor 2 receptor alpha subunit [K05066]
106725951: granulocyte-macrophage colony-stimulating factor receptor subunit alpha-like [K05066]
IL5RA (102260961): interleukin 5 receptor subunit alpha [K05067]
IL2RA (102249529): interleukin 2 receptor subunit alpha [K05068]
IL2RB (102241115): interleukin 2 receptor subunit beta [K05069]
IL2RG (102241164): interleukin 2 receptor subunit gamma [K05070]
102243995: interleukin-4 receptor subunit alpha [K05071]
IL7R (102264253): interleukin 7 receptor [K05072]
IL15RA (102250121): interleukin 15 receptor subunit alpha [K05074]
IL13RA1 (102240277): interleukin 13 receptor subunit alpha 1 [K05076]
EPOR (102240499): erythropoietin receptor [K05079]
ERBB2 (102243033): erb-b2 receptor tyrosine kinase 2 [K05083; EC 2.7.10.1]
IGF1R (102253516): insulin like growth factor 1 receptor [K05087; EC 2.7.10.1]
PDGFRB (102241145): platelet derived growth factor receptor beta [K05089; EC 2.7.10.1]
CSF1R (102256301): colony stimulating factor 1 receptor [K05090; EC 2.7.10.1]
KIT (102263655): KIT proto-oncogene receptor tyrosine kinase [K05091; EC 2.7.10.1]
FLT3 (102244263): fms related tyrosine kinase 3 [K05092; EC 2.7.10.1]
FGFR2 (102254053): fibroblast growth factor receptor 2 [K05093; EC 2.7.10.1]
FGFR4 (102258015): fibroblast growth factor receptor 4 [K05095; EC 2.7.10.1]
FLT4 (102244912): fms related tyrosine kinase 4 [K05097; EC 2.7.10.1]
MET (102263347): MET proto-oncogene, receptor tyrosine kinase [K05099; EC 2.7.10.1]
ALK (102242645): anaplastic lymphoma receptor tyrosine kinase [K05119; EC 2.7.10.1]
102263072: ALK tyrosine kinase receptor-like [K05119; EC 2.7.10.1]
RET (102238841): ret proto-oncogene [K05126; EC 2.7.10.1]
IFNAR1 (102245971): interferon alpha and beta receptor subunit 1 [K05130]
IFNAR2 (102259457): interferon alpha and beta receptor subunit 2 [K05131]
IFNGR1 (102258073): interferon gamma receptor 1 [K05132]
IFNGR2 (102260069): interferon gamma receptor 2 [K05133]
IL6 (102243367): interleukin 6 [K05405]
IL12A (102251395): interleukin 12A [K05406]
106724769: interferon alpha [K05414]
IL12B (102253394): interleukin 12B [K05425]
IL23A (102240355): interleukin 23 subunit alpha [K05426]
IL5 (102243165): interleukin 5 [K05428]
IL2 (102246940): interleukin 2 [K05429]
IL4 (102243627): interleukin 4 [K05430]
IL7 (102263096): interleukin 7 [K05431]
IL15 (102243720): interleukin 15 [K05433]
IL13 (102243347): interleukin 13 [K05435]
EPO (102247780): erythropoietin [K05437]
VEGFA (102254357): vascular endothelial growth factor A [K05448]
VEGFC (102252136): vascular endothelial growth factor C [K05449]
VEGFD (102260639): vascular endothelial growth factor D [K05449]
FLT3LG (102264081): fms related tyrosine kinase 3 ligand [K05454]
IGF1 (102252071): insulin like growth factor 1 [K05459]
HGF (102259449): hepatocyte growth factor [K05460]
KITLG (102250743): KIT ligand [K05461]
LAMC1 (102240493): laminin subunit gamma 1 [K05635]
LAMB1 (102250973): laminin subunit beta 1 [K05636]
LAMA1 (102256202): laminin subunit alpha 1 [K05637]
LAMA2 (102261526): laminin subunit alpha 2 [K05637]
NFE2L2 (102244372): nuclear factor, erythroid 2 like 2 [K05638]
CDH1 (102243128): cadherin 1 [K05689]
CTNNA3 (102253418): catenin alpha 3 [K05691]
CTNNA1 (102260762): catenin alpha 1 [K05691]
CTNNA2 (102263489): catenin alpha 2 [K05691]
FN1 (102244892): fibronectin 1 [K05717]
ITGB1 (102260978): integrin subunit beta 1 [K05719]
PTK2 (102245460): protein tyrosine kinase 2 [K05725; EC 2.7.10.2]
PLCB3 (102238655): phospholipase C beta 3 [K05858; EC 3.1.4.11]
PLCB1 (102240650): phospholipase C beta 1 [K05858; EC 3.1.4.11]
PLCB4 (102241255): phospholipase C beta 4 [K05858; EC 3.1.4.11]
PLCB2 (102254054): phospholipase C beta 2 [K05858; EC 3.1.4.11]
PLCG2 (102261553): phospholipase C gamma 2 [K05859; EC 3.1.4.11]
DLL1 (102241481): delta like canonical Notch ligand 1 [K06051]
DLL3 (102242880): delta like canonical Notch ligand 3 [K06051]
DLL4 (102257976): delta like canonical Notch ligand 4 [K06051]
JAG1 (102239114): jagged 1 [K06052]
HES1 (102247384): hes family bHLH transcription factor 1 [K06054]
HDAC1 (102242800): histone deacetylase 1 [K06067; EC 3.5.1.98]
HDAC2 (102243153): histone deacetylase 2 [K06067; EC 3.5.1.98]
PTCH1 (102254605): patched 1 [K06225]
SMO (102258432): smoothened, frizzled class receptor [K06226]
SUFU (102256637): SUFU negative regulator of hedgehog signaling [K06229]
GLI3 (102239811): GLI family zinc finger 3 [K06230]
HHIP (102242947): hedgehog interacting protein [K06231]
COL4A6 (102242641): collagen type IV alpha 6 chain [K06237]
COL4A2 (102243536): collagen type IV alpha 2 chain [K06237]
COL4A3 (102248314): collagen type IV alpha 3 chain [K06237]
COL4A4 (102249405): collagen type IV alpha 4 chain [K06237]
COL4A1 (102249508): collagen type IV alpha 1 chain [K06237]
COL4A5 (102256779): collagen type IV alpha 5 chain [K06237]
LAMA3 (102255410): laminin subunit alpha 3 [K06240]
102256520: laminin, alpha 3/5 [K06240]
LAMA5 (102263709): laminin subunit alpha 5 [K06240]
LAMA4 (102244301): laminin subunit alpha 4 [K06241]
LAMB2 (102258809): laminin subunit beta 2 [K06243]
LAMB3 (102258165): laminin subunit beta 3 [K06244]
LAMB4 (102251547): laminin subunit beta 4 [K06245]
LAMC2 (102256358): laminin subunit gamma 2 [K06246]
LAMC3 (102256058): laminin subunit gamma 3 [K06247]
ITGA2B (102252761): integrin subunit alpha 2b [K06476]
ITGA2 (102244336): integrin subunit alpha 2 [K06481]
ITGA3 (102245715): integrin subunit alpha 3 [K06482]
ITGA6 (102261916): integrin subunit alpha 6 [K06485]
ITGAV (102260401): integrin subunit alpha V [K06487]
RB1 (102251785): RB transcriptional corepressor 1 [K06618]
ABL1 (102255271): ABL proto-oncogene 1, non-receptor tyrosine kinase [K06619; EC 2.7.10.2]
E2F3 (102259711): E2F transcription factor 3 [K06620]
CDKN2A (102260311): cyclin-dependent kinase inhibitor 2A [K06621]
CDKN1B (102252017): cyclin dependent kinase inhibitor 1B [K06624]
CDKN1A (102245891): cyclin dependent kinase inhibitor 1A [K06625]
CCNE2 (102248984): cyclin E2 [K06626]
CCNA1 (102241823): cyclin A1 [K06627]
CCNA2 (102251987): cyclin A2 [K06627]
MDM2 (102256024): MDM2 proto-oncogene [K06643; EC 2.3.2.27]
DCC (102252977): DCC netrin 1 receptor [K06765]
FOXO1 (102253962): forkhead box O1 [K07201]
MTOR (102241670): mechanistic target of rapamycin [K07203; EC 2.7.11.1]
IKBKB (102261405): inhibitor of nuclear factor kappa B kinase subunit beta [K07209; EC 2.7.11.10]
IKBKG (102252013): inhibitor of nuclear factor kappa B kinase subunit gamma [K07210]
SLC2A1 (102250015): solute carrier family 2 member 1 [K07299]
ARHGEF12 (102243603): Rho guanine nucleotide exchange factor 12 [K07532]
GNB3 (102262102): G protein subunit beta 3 [K07825]
GNG2 (102253997): G protein subunit gamma 2 [K07826]
KRAS (102244940): KRAS proto-oncogene, GTPase [K07827]
NRAS (102247606): neuroblastoma RAS viral oncogene homolog [K07828]
RALA (102254804): RAS like proto-oncogene A [K07834]
RALB (102259631): RAS like proto-oncogene B [K07835]
RAC2 (102239988): ras-related C3 botulinum toxin substrate 2 (rho family, small GTP binding protein Rac2) [K07860]
RAC3 (102249503): ras-related C3 botulinum toxin substrate 3 (rho family, small GTP binding protein Rac3) [K07861]
RASSF5 (102248032): Ras association domain family member 5 [K08015]
ADCY1 (102257679): adenylate cyclase 1 [K08041; EC 4.6.1.1]
ADCY2 (102260356): adenylate cyclase 2 [K08042; EC 4.6.1.1]
ADCY3 (102261014): adenylate cyclase 3 [K08043; EC 4.6.1.1]
ADCY4 (102247996): adenylate cyclase 4 [K08044; EC 4.6.1.1]
ADCY5 (102257731): adenylate cyclase 5 [K08045; EC 4.6.1.1]
ADCY6 (102248773): adenylate cyclase 6 [K08046; EC 4.6.1.1]
ADCY7 (102253549): adenylate cyclase 7 [K08047; EC 4.6.1.1]
ADCY8 (102249345): adenylate cyclase 8 [K08048; EC 4.6.1.1]
ADCY9 (102248953): adenylate cyclase 9 [K08049; EC 4.6.1.1]
HIF1A (102245337): hypoxia inducible factor 1 alpha subunit [K08268]
RUNX1 (102247211): runt related transcription factor 1 [K08367]
LPAR5 (102250139): lysophosphatidic acid receptor 5 [K08390]
RXRA (102262918): retinoid X receptor alpha [K08524]
RXRB (102247746): retinoid X receptor beta [K08525]
RXRG (102253053): retinoid X receptor gamma [K08526]
RARA (102260476): retinoic acid receptor alpha [K08527]
RARB (102251836): retinoic acid receptor beta [K08528]
PPARG (102254594): peroxisome proliferator activated receptor gamma [K08530]
ESR1 (102261068): estrogen receptor 1 [K08550]
ESR2 (102241570): estrogen receptor 2 [K08551]
AR (102239952): androgen receptor [K08557]
102241862: baculoviral IAP repeat-containing protein 5 [K08731]
102247286: baculoviral IAP repeat-containing protein 5 [K08731]
RALGDS (102240340): ral guanine nucleotide dissociation stimulator [K08732]
APPL1 (102250837): adaptor protein, phosphotyrosine interacting with PH domain and leucine zipper 1 [K08733]
MLH1 (102255628): DNA mismatch repair protein MLH1 [K08734]
MSH2 (102244813): DNA mismatch repair protein MSH2 [K08735]
MSH3 (102254819): DNA mismatch repair protein MSH3 [K08736]
MSH6 (102245110): DNA mismatch repair protein MSH6 [K08737]
102240781: cytochrome c [K08738]
102247230: cytochrome c [K08738]
102248212: cytochrome c [K08738]
102248856: cytochrome c [K08738]
102256457: cytochrome c [K08738]
RALBP1 (102261773): ralA binding protein 1 [K08773]
TGFA (102262078): transforming growth factor alpha [K08774]
BRCA2 (102245665): BRCA2, DNA repair associated [K08775]
DAPK2 (102244790): death associated protein kinase 2 [K08803; EC 2.7.11.1]
DAPK3 (102253738): death associated protein kinase 3 [K08803; EC 2.7.11.1]
DAPK1 (102259903): death associated protein kinase 1 [K08803; EC 2.7.11.1]
PIM2 (102255877): Pim-2 proto-oncogene, serine/threonine kinase [K08806; EC 2.7.11.1]
ARAF (102241454): A-Raf proto-oncogene, serine/threonine kinase [K08845; EC 2.7.11.1]
BCR (102250321): BCR, RhoGEF and GTPase activating protein [K08878; EC 2.7.11.1]
HEY1 (102247001): hes related family bHLH transcription factor with YRPW motif 1 [K09091]
HEY2 (102248781): hes related family bHLH transcription factor with YRPW motif 2 [K09091]
HEYL (102252606): hes related family bHLH transcription factor with YRPW motif-like [K09091]
EPAS1 (102257697): endothelial PAS domain protein 1 [K09095]
ARNT (102258023): aryl hydrocarbon receptor nuclear translocator [K09097]
NCOA1 (102243087): nuclear receptor coactivator 1 [K09101; EC 2.3.1.48]
CCDC6 (102245510): coiled-coil domain-containing protein 6 [K09288]
NCOA4 (102253866): nuclear receptor coactivator 4 [K09289]
TPM3 (102259211): tropomyosin 3 [K09290]
TPR (102261375): translocated promoter region, nuclear basket protein [K09291]
TFG (102262640): protein TFG [K09292]
PAX8 (102245803): paired box 8 [K09293]
NKX3-1 (102261950): homeobox protein Nkx-3.1 [K09348]
E2F2 (102256714): E2F transcription factor 2 [K09389]
SPI1 (102246027): Spi-1 proto-oncogene [K09438]
MITF (102243162): melanogenesis associated transcription factor [K09455]
HSP90B1 (102244916): heat shock protein 90 beta family member 1 [K09487]
EGLN2 (102248142): egl-9 family hypoxia inducible factor 2 [K09592; EC 1.14.11.29]
EGLN3 (102261310): egl-9 family hypoxia inducible factor 3 [K09592; EC 1.14.11.29]
EGLN1 (102261609): egl-9 family hypoxia inducible factor 1 [K09592; EC 1.14.11.29]
AGT (102262829): angiotensinogen [K09821]
TRAF4 (102240047): TNF receptor-associated factor 4 [K09848]
TRAF5 (102243439): TNF receptor associated factor 5 [K09849]
RASSF1 (102251592): Ras association domain family member 1 [K09850]
CXCL8 (102243203): C-X-C motif chemokine ligand 8 [K10030]
CXCL12 (102247013): C-X-C motif chemokine ligand 12 [K10031]
RUNX1T1 (102243741): CBFA2/RNUX1 translocation partner 1 [K10053]
PML (102242938): promyelocytic leukemia [K10054; EC 2.3.2.-]
ZBTB16 (102252823): zinc finger and BTB domain containing 16 [K10055]
JUP (102248547): junction plakoglobin [K10056]
PMAIP1 (102246714): phorbol-12-myristate-13-acetate-induced protein 1 [K10131]
BBC3 (102253129): BCL2 binding component 3 [K10132]
DDB2 (102256502): damage specific DNA binding protein 2 [K10140]
CCND2 (102254218): cyclin D2 [K10151]
CCND3 (102252389): cyclin D3 [K10152]
KEAP1 (102247995): kelch like ECH associated protein 1 [K10456]
ZBTB17 (102251899): zinc finger and BTB domain containing 17 [K10500]
PTCH2 (102256455): patched 2 [K11101]
TERT (102238613): telomerase reverse transcriptase [K11126; EC 2.7.7.49]
JAK1 (102260801): Janus kinase 1 [K11217; EC 2.7.10.2]
JAK3 (102241153): Janus kinase 3 [K11218; EC 2.7.10.2]
STAT1 (102243651): signal transducer and activator of transcription 1 [K11220]
STAT2 (102240965): signal transducer and activator of transcription 2 [K11221]
STAT4 (102244347): signal transducer and activator of transcription 4 [K11222]
STAT5A (102240764): signal transducer and activator of transcription 5A [K11223]
STAT5B (102241062): signal transducer and activator of transcription 5B [K11224]
STAT6 (102251654): signal transducer and activator of transcription 6 [K11225]
NCOA3 (102243034): nuclear receptor coactivator 3 [K11256; EC 2.3.1.48]
PTGS2 (102259598): prostaglandin-endoperoxide synthase 2 [K11987; EC 1.14.99.1]
SHH (102254867): sonic hedgehog [K11988]
ARHGEF1 (102242342): Rho guanine nucleotide exchange factor 1 [K12330]
ARHGEF11 (102249030): Rho guanine nucleotide exchange factor 11 [K12331]
RASGRP2 (102242639): RAS guanyl releasing protein 2 [K12361]
RASGRP3 (102254297): RAS guanyl releasing protein 3 [K12362]
RASGRP4 (102251967): RAS guanyl releasing protein 4 [K12363]
NOS2 (102253125): nitric oxide synthase 2 [K13241; EC 1.14.13.39]
TGFB1 (102262083): transforming growth factor beta 1 [K13375]
TGFB2 (102250887): transforming growth factor beta 2 [K13376]
TGFB3 (102249502): transforming growth factor beta 3 [K13377]
IGF2 (102247355): insulin like growth factor 2 [K13769]
BAK1 (102240268): BCL2 antagonist/killer 1 [K14021]
EML4 (102256074): echinoderm microtubule associated protein like 4 [K15420]
ARNT2 (102241276): aryl hydrocarbon receptor nuclear translocator 2 [K15589]
BIRC3 (102240943): baculoviral IAP repeat containing 3 [K16060]
BIRC2 (102241248): baculoviral IAP repeat containing 2 [K16060]
BCL2L11 (102257135): BCL2 like 11 [K16341]
EDN1 (102263857): endothelin 1 [K16366]
GLI1 (102256246): GLI family zinc finger 1 [K16797]
GLI2 (106727846): GLI family zinc finger 2 [K16798]
VEGFB (102257492): vascular endothelial growth factor B [K16858]
PGF (102243042): placental growth factor [K16859]
PDGFB (102239511): platelet derived growth factor subunit B [K17386]
ROCK2 (102254781): Rho associated coiled-coil containing protein kinase 2 [K17388; EC 2.7.11.39]
E2F1 (102242618): E2F transcription factor 1 [K17454]
FGF1 (102256157): fibroblast growth factor 1 [K18496]
FGF2 (102246008): fibroblast growth factor 2 [K18497]
PLEKHG5 (102261599): pleckstrin homology domain-containing family G member 5 [K19464]
PRKCB (102243136): protein kinase C beta [K19662; EC 2.7.11.13]
PRKCG (102249897): protein kinase C gamma [K19663; EC 2.7.11.13]
NOTCH2 (102253740): notch 2 [K20994]
NOTCH3 (102263849): notch 3 [K20995]
NOTCH4 (102253244): Notch 4 [K20996]
BMP2 (102241256): bone morphogenetic protein 2 [K21283]
TXNRD3 (102249627): thioredoxin reductase 3 [K22182; EC 1.8.1.9]
TXNRD1 (102250598): thioredoxin reductase 1 [K22182; EC 1.8.1.9]
TXNRD2 (102255513): thioredoxin reductase 2 [K22182; EC 1.8.1.9]
FGF23 (102240867): fibroblast growth factor 23 [K22428]
FGF21 (102260667): fibroblast growth factor 21 [K22429]
FGF19 (102249614): fibroblast growth factor 19 [K22603]
SMAD3 (102259468): SMAD family member 3 [K23605]
GSTP1 (102246313): glutathione S-transferase pi 1 [K23790; EC 2.5.1.18]
